Virion - Ebolavirus, Lyssavirus and Morbillivirus - Temnothorax nylanderi
KEGG pathway tny03265
Organism: Temnothorax nylanderi (Eukaryotes > Animals > Insects > Hymenoptera)
Projected from a reference pathway through KEGG orthologs, so not all of it need apply to this organism.
Only part of this genome's gene assignments is listed here.
Class: Genetic Information Processing > Information processing in viruses

[Genes]
* Fas2 (139781963): neural cell adhesion molecule [K06491]
